Molybdopterin biosynthesis in Mucilaginibacter gracilis

Class: Cofactor biosynthesis. Proteins placed by automatic annotation (unreviewed entries).

Member: molybdopterin molybdotransferase (EC 2.10.1.1). Genes: BDD43_5071 (A0A495J8M0)
  adenylyl-molybdopterin + molybdate = Mo-molybdopterin + AMP + H(+) [RHEA:35047]
Other members. Genes: BDD43_5066 (A0A495J7U0)
